Phenylacetate degradation in Pseudonocardia asaccharolytica DSM 44247 = NBRC 16224

Class: Aromatic compound metabolism. Proteins placed by automatic annotation (unreviewed entries).

Member: phenylacetate--CoA ligase (EC 6.2.1.30). Genes: PA7_21540 (A0A511D0W3)
  2-phenylacetate + ATP + CoA = phenylacetyl-CoA + AMP + diphosphate [RHEA:20956]
